# Bradyrhizobium canariense WSM471

Carbohydrate-active enzymes of this genome, by CAZy family (locus or protein name [GenBank protein]).
Taxonomy ID: 255045
Lineage: cellular organisms; Bacteria; Pseudomonadati; Pseudomonadota; Alphaproteobacteria; Hyphomicrobiales; Nitrobacteraceae; Bradyrhizobium
Glycoside Hydrolases (GH) in 45 proteins; GlycosylTransferases (GT) in 75 proteins; Polysaccharide Lyases (PL) in 1 proteins; Carbohydrate Esterases (CE) in 7 proteins; Carbohydrate-Binding Modules (CBM) in 8 proteins

GH1 (1): BcanWSM471_27390 [UFW39919.1]
GH3 (2): BcanWSM471_21275 (NagZ) [UFW38764.1]; BcanWSM471_33475 [UFW41068.1]
GH5 (2): BcanWSM471_35080 [UFW41366.1]; BcanWSM471_00740 [UFW41776.1]
GH10 (1): BcanWSM471_09400 [UFW43274.1]
GH13 (7): BcanWSM471_29860 (TreS) [UFW40382.1]; BcanWSM471_29855 [UFW40381.1]; BcanWSM471_29880 (TreY) [UFW40386.1]; BcanWSM471_36325 [UFW41597.1]; BcanWSM471_36330 [UFW41598.1]; BcanWSM471_23210 [UFW39121.1]; BcanWSM471_04330 [UFW42432.1]
GH15 (1): BcanWSM471_29845 [UFW40379.1]
GH17 (1): BcanWSM471_20840 [UFW38683.1]
GH17+GT2 (1): BcanWSM471_20850 [UFW38685.1]
GH23 (8): BcanWSM471_21350 [UFW38778.1]; BcanWSM471_29320 [UFW40281.1]; BcanWSM471_07985 (fragment) [UFW43035.1]; BcanWSM471_12905 [UFW43914.1]; BcanWSM471_10975 [UFW43550.1]; BcanWSM471_22615 [UFW45046.1]; BcanWSM471_24405 [UFW45057.1]; BcanWSM471_22950 [UFW45051.1]
GH39 (1): BcanWSM471_10675 [UFW43502.1]
GH77 (1): BcanWSM471_29850 (MalQ) [UFW40380.1]
GH102 (1): BcanWSM471_01160 [UFW41853.1]
GH103 (7): BcanWSM471_29485 [UFW40312.1]; BcanWSM471_21145 [UFW38740.1]; BcanWSM471_32160 [UFW40815.1]; BcanWSM471_19240 [UFW38389.1]; BcanWSM471_06285 [UFW42794.1]; BcanWSM471_16745 [UFW44638.1]; BcanWSM471_11275 [UFW43606.1]
GH130 (1): BcanWSM471_28705 [UFW40162.1]
GH176 (1): BcanWSM471_13130 [UFW43954.1]
GH186 (1): BcanWSM471_20285 [UFW45022.1]
GHnc (3): BcanWSM471_30205 [UFW40449.1]; BcanWSM471_12845 [UFW43903.1]; BcanWSM471_10660 [UFW43499.1]
GT1 (2): BcanWSM471_20480 [UFW38616.1]; BcanWSM471_03985 (fragment) [UFW42375.1]
GT2 (16): BcanWSM471_28165 (fragment) [UFW40064.1]; BcanWSM471_35950 [UFW41528.1]; BcanWSM471_33280 [UFW41029.1]; BcanWSM471_33065 [UFW40986.1]; BcanWSM471_19945 [UFW38518.1]; BcanWSM471_20290 (MdoH) [UFW38580.1]; BcanWSM471_24985 [UFW39457.1]; BcanWSM471_33275 [UFW41028.1]; BcanWSM471_11355 [UFW43620.1]; BcanWSM471_07350 (NodC) [UFW42953.1]; BcanWSM471_10535 [UFW43477.1]; BcanWSM471_10130 [UFW43410.1]; BcanWSM471_10865 [UFW43531.1]; BcanWSM471_10540 [UFW43478.1]; BcanWSM471_10845 [UFW43529.1]; BcanWSM471_09945 [UFW43376.1]
GT4 (19): BcanWSM471_26600 [UFW39767.1]; BcanWSM471_26320 [UFW39713.1]; BcanWSM471_28710 [UFW40163.1]; BcanWSM471_29245 [UFW40267.1]; BcanWSM471_26185 [UFW39687.1]; BcanWSM471_27880 [UFW40009.1]; BcanWSM471_26595 [UFW39766.1]; BcanWSM471_22220 [UFW38936.1]; BcanWSM471_09940 (fragment) [UFW43375.1]; BcanWSM471_10640 [UFW43495.1]; BcanWSM471_13120 [UFW43952.1]; BcanWSM471_04310 [UFW42428.1]; BcanWSM471_09955 [UFW43378.1]; BcanWSM471_15785 [UFW44460.1]; BcanWSM471_10685 [UFW43504.1]; BcanWSM471_10550 [UFW43480.1]; BcanWSM471_10740 [UFW43510.1]; BcanWSM471_10680 [UFW43503.1]; BcanWSM471_10670 [UFW43501.1]
GT4+GT2 (1): BcanWSM471_10010 [UFW43388.1]
GT5 (2): BcanWSM471_28320 (GlgA) [UFW40092.1]; BcanWSM471_13265 (GlgA) [UFW43981.1]
GT7 (1): BcanWSM471_10285 (fragment) [UFW43437.1]
GT9 (1): BcanWSM471_26305 (WaaF) [UFW39710.1]
GT19 (1): BcanWSM471_21615 (LpxB) [UFW38827.1]
GT20 (2): BcanWSM471_02585 [UFW42121.1]; BcanWSM471_12675 [UFW43871.1]
GT23 (1): BcanWSM471_07380 [UFW44909.1]
GT26 (2): BcanWSM471_33295 [UFW41032.1]; BcanWSM471_10870 [UFW43532.1]
GT28 (1): BcanWSM471_29045 (MurG) [UFW40229.1]
GT30 (1): BcanWSM471_33005 [UFW40975.1]
GT32 (2): BcanWSM471_01860 [UFW41982.1]; BcanWSM471_10280 [UFW43436.1]
GT35 (1): BcanWSM471_04795 [UFW42514.1]
GT39 (1): BcanWSM471_11125 [UFW43579.1]
GT41 (5): BcanWSM471_19985 [UFW38526.1]; BcanWSM471_19995 [UFW38528.1]; BcanWSM471_24865 [UFW39434.1]; BcanWSM471_19990 [UFW38527.1]; BcanWSM471_22630 (fragment) [UFW39011.1]
GT51 (5): BcanWSM471_36280 [UFW41589.1]; BcanWSM471_36095 (MtgA) [UFW41554.1]; BcanWSM471_19930 (PbpC) [UFW38515.1]; BcanWSM471_18880 [UFW38319.1]; BcanWSM471_14805 [UFW44269.1]
GT119 (1): BcanWSM471_29050 (FtsW) [UFW40230.1]
GT121 (3): BcanWSM471_26290 [UFW39707.1]; BcanWSM471_26640 [UFW39773.1]; BcanWSM471_29130 [UFW40245.1]
GTnc (5): BcanWSM471_26280 [UFW39705.1]; BcanWSM471_10020 [UFW43390.1]; BcanWSM471_10875 (WecB) [UFW43533.1]; BcanWSM471_11650 [UFW43674.1]; BcanWSM471_14600 [UFW44233.1]
PL1 (1): BcanWSM471_07530 (fragment) [UFW44914.1]
CE4 (6): BcanWSM471_23110 [UFW39101.1]; BcanWSM471_27310 (PuuE) [UFW39903.1]; BcanWSM471_23105 [UFW39100.1]; BcanWSM471_18040 [UFW38158.1]; BcanWSM471_07345 (NodB) [UFW42952.1]; BcanWSM471_01535 [UFW41921.1]
CE11 (1): BcanWSM471_29010 (LpxC) [UFW40222.1]
CBM48+GH13 (5): BcanWSM471_29865 (GlgB) [UFW40383.1]; BcanWSM471_29875 (TreZ) [UFW40385.1]; BcanWSM471_30430 (TreZ) [UFW40490.1]; BcanWSM471_30440 (GlgX) [UFW40492.1]; BcanWSM471_29870 (GlgX) [UFW40384.1]
CBM50 (1): BcanWSM471_02445 [UFW42094.1]
CBM50+CBM50 (1): BcanWSM471_21220 [UFW38753.1]
CBMnc (1): BcanWSM471_14760 [UFW44260.1]